Organism: Cucumis sativus L.
Source: MapMan bin assignment (PLAZA 5.0)

Genes assigned to this bin (1):
- CsaV3_1G008910

MapMan bin: Nutrient uptake > nitrogen assimilation > nitrate uptake system > regulatory factor (NRT3)
Identifier: 25.1.2.6
Parent bin: Nutrient uptake > nitrogen assimilation > nitrate uptake system
